Organism: Oxalicibacterium solurbis. Proteins placed by automatic annotation (unreviewed entries).

Sub-pathway: L-homocysteine from S-adenosyl-L-homocysteine
Step 1 of 1: adenosylhomocysteinase (EC 3.13.2.1). Genes: ahcY (GCM10011430_09730, A0A8J3AUB9)
  S-adenosyl-L-homocysteine + H2O = L-homocysteine + adenosine [RHEA:21708]

Pathway: L-homocysteine biosynthesis (amino-acid biosynthesis) in Oxalicibacterium solurbis.
